Siroheme biosynthesis in Granulosicoccus antarcticus IMCC3135

Class: Porphyrin-containing compound metabolism. Proteins placed by automatic annotation (unreviewed entries).

Sub-pathway: precorrin-2 from uroporphyrinogen III
Step 1 of 1: uroporphyrinogen-III C-methyltransferase (EC 2.1.1.107); sirohydrochlorin ferrochelatase (EC 4.99.1.4); precorrin-2 dehydrogenase (EC 1.3.1.76). Genes: cysG (IMCC3135_07070, A0A2Z2NS10)
  uroporphyrinogen III + 2 S-adenosyl-L-methionine = precorrin-2 + 2 S-adenosyl-L-homocysteine + H(+) [RHEA:32459]
  siroheme + 2 H(+) = sirohydrochlorin + Fe(2+) [RHEA:24360]
  precorrin-2 + NAD(+) = sirohydrochlorin + NADH + 2 H(+) [RHEA:15613]
